Glycerolipid metabolism - Parus major (Great Tit)
KEGG pathway pmaj00561
Organism: Parus major (Great Tit) (Eukaryotes > Animals > Birds > Passeriformes)
The steps and any description are KEGG's general ones. This genome's genes are matched to them by orthology.
Class: Metabolism > Lipid metabolism

Triacylglycerol biosynthesis (module M00089, complete in this genome)
(1) sn-Glycerol 3-phosphate => 1-Acyl-sn-glycerol 3-phosphate. sn-Glycerol 3-phosphate + Acyl-CoA <=> 1-Acyl-sn-glycerol 3-phosphate + CoA (R00851, EC 2.3.1.15). Catalysed by glycerol-3-phosphate O-acyltransferase 1/2: GPAM (107206784), GPAT2 (107213869); glycerol-3-phosphate O-acyltransferase 3/4: GPAT3 (107203464), 107203474, GPAT4 (107213944).
(2) 1-Acyl-sn-glycerol 3-phosphate => Phosphatidate. Phosphatidate + CoA <=> 1-Acyl-sn-glycerol 3-phosphate + Acyl-CoA (R02241, EC 2.3.1.51). Catalysed by lysophosphatidate acyltransferase: AGPAT2 (107212080), 107212842, AGPAT1 (107215046); lysocardiolipin and lysophospholipid acyltransferase: LCLAT1 (107202241); lysophospholipid acyltransferase 1/2: MBOAT1 (107200895), MBOAT2 (107202215); lysophosphatidic acid acyltransferase / lysophosphatidylinositol acyltransferase: AGPAT4 (107202388), AGPAT3 (107209315); lysophosphatidiate acyltransferase: AGPAT5 (107201959).
(3) Phosphatidate => 1,2-Diacyl-sn-glycerol. Phosphatidate + H2O <=> 1,2-Diacyl-sn-glycerol + Orthophosphate (R02239, EC 3.1.3.4). Catalysed by phospholipid phosphatase: PLPP3 (107207902), PLPP2 (107215342), PLPP1 (107216077); phosphatidate phosphatase LPIN: LPIN2 (107199837), LPIN1 (107201985), 107213065; diacylglycerol diphosphate phosphatase / phosphatidate phosphatase: PLPP4 (107207089), PLPP5 (107213855).
(4) 1,2-Diacyl-sn-glycerol => Triacylglycerol. Triacylglycerol + CoA <=> 1,2-Diacyl-sn-glycerol + Acyl-CoA (R02251, EC 2.3.1.20). Catalysed by diacylglycerol O-acyltransferase 2: 107204039, DGAT2 (107211569).

Acylglycerol degradation (module M00098, complete in this genome)
(1) Triacylglycerol => 1,2-Diacyl-sn-glycerol. Triacylglycerol + H2O <=> 1,2-Diacyl-sn-glycerol + Fatty acid (R02250, EC 3.1.1.3). Catalysed by pancreatic triacylglycerol lipase: 107207153; pancreatic lipase-related protein 3: 107207147; patatin-like phospholipase domain-containing protein 2: 107205005, PNPLA2 (107205543); hepatic triacylglycerol lipase: LIPC (107209235); endothelial lipase: LIPG (107198388).
(2) 1,2-Diacyl-sn-glycerol => 1-Acylglycerol. 1,2-Diacyl-sn-glycerol + H2O <=> 1-Acylglycerol + Fatty acid (R02687, EC 3.1.1.3). Catalysed by pancreatic triacylglycerol lipase: 107207153; pancreatic lipase-related protein 3: 107207147; patatin-like phospholipase domain-containing protein 2: 107205005, PNPLA2; hepatic triacylglycerol lipase: LIPC; endothelial lipase: LIPG.
(3) 1-Acylglycerol => Glycerol. 1-Acylglycerol + H2O <=> Glycerol + Fatty acid (R01351, EC 3.1.1.23). Catalysed by acylglycerol lipase: MGLL (107210323).

Further reactions
- Glycerol => sn-Glycerol 3-phosphate. ATP + Glycerol <=> ADP + sn-Glycerol 3-phosphate (R00847, EC 2.7.1.30). Catalysed by glycerol kinase: GK (107208807).
- 1-Acylglycerol => 1-Acyl-sn-glycerol 3-phosphate. ATP + 1-Acylglycerol <=> ADP + 1-Acyl-sn-glycerol 3-phosphate (R02757, EC 2.7.1.94). Catalysed by acylglycerol kinase: AGK (107204405).
- 1-Acylglycerol => 1,2-Diacyl-sn-glycerol. Acyl-CoA + 1-Acylglycerol <=> CoA + 1,2-Diacyl-sn-glycerol (R03755, EC 2.3.1.22). Catalysed by 2-acylglycerol O-acyltransferase 2: MOGAT2 (107206366); 2-acylglycerol O-acyltransferase 1: MOGAT1 (107208886).
- 1,2-Diacyl-sn-glycerol => Phosphatidate. ATP + 1,2-Diacyl-sn-glycerol <=> ADP + Phosphatidate (R02240, EC 2.7.1.107). Catalysed by diacylglycerol kinase (ATP): DGKB (107200604), DGKK (107203924), DGKI (107204666), DGKZ (107206087), DGKH (107206861), DGKD (107208665), 107209031, DGKE (107212397), DGKQ (107215855).
- Digalactosyl-diacylglycerol => 1,2-Diacyl-3-beta-D-galactosyl-sn-glycerol. Digalactosyl-diacylglycerol + H2O <=> 1,2-Diacyl-3-beta-D-galactosyl-sn-glycerol + D-Galactose (R04470, EC 3.2.1.22). Catalysed by alpha-galactosidase: GLA (107203972).
- Triacylglycerol => Fatty acid + 1,2-Diacyl-sn-glycerol. Glycerol + Fatty acid <=> Triacylglycerol (R01350, EC 3.1.1.34). Catalysed by lipoprotein lipase: LPL (107216453).
- 1-Acylglycerol => 1,2-Diacyl-sn-glycerol. 2,3-Dehydroacyl-CoA + 1-Acylglycerol <=> CoA + 1,2-Diacyl-sn-glycerol (R03756, EC 2.3.1.22). Catalysed by 2-acylglycerol O-acyltransferase 2: MOGAT2; 2-acylglycerol O-acyltransferase 1: MOGAT1.
- Glycerone => Glycerone phosphate. ATP + Glycerone <=> ADP + Glycerone phosphate (R01011, EC 2.7.1.29). Catalysed by triose/dihydroxyacetone kinase / FAD-AMP lyase (cyclizing): TKFC (107206333).
- Glycerol <=> D-Glyceraldehyde. Glycerol + NAD+ <=> D-Glyceraldehyde + NADH + H+ (R01036, EC 1.1.1.21). Catalysed by aldehyde reductase: 107204385, 107204386, 107204387, 107204388, 107204389, 107204566.
- D-Glyceraldehyde <=> D-Glycerate. D-Glyceraldehyde + NAD+ + H2O <=> D-Glycerate + NADH + H+ (R01752, EC 1.2.1.3). Catalysed by aldehyde dehydrogenase (NAD+): ALDH16A1 (107199053), ALDH2 (107211700), ALDH3A2 (107212967); aldehyde dehydrogenase family 9 member A1: ALDH9A1 (107208324); aldehyde dehydrogenase family 7 member A1: ALDH7A1 (107198296).
- D-Glycerate => 2-Phospho-D-glycerate. D-Glycerate + ATP <=> 2-Phospho-D-glycerate + ADP (R08572, EC 2.7.1.165). Catalysed by glycerate 2-kinase: GLYCTK (107210257).
- Glycerol <=> D-Glyceraldehyde. Glycerol + NADP+ <=> D-Glyceraldehyde + NADPH + H+ (R01041, EC 1.1.1.2, 1.1.1.21). Catalysed by alcohol dehydrogenase (NADP+): AKR1A1 (107208007); aldehyde reductase: 107204385, 107204386, 107204387, 107204388, 107204389, 107204566.

Compounds on the reference map, across all species
UDP-glucose; Acyl-CoA; sn-Glycerol 3-phosphate; D-Glucose 1-phosphate; Glycerone phosphate; Glycerol; Fatty acid; Acyl-[acyl-carrier protein]; Glycerone; 3-Phospho-D-glycerate; D-Glycerate; Phosphatidate; Triacylglycerol; D-Glyceraldehyde; 2-Phospho-D-glycerate; 1,2-Diacyl-sn-glycerol; 1-Acyl-sn-glycerol 3-phosphate; 3-Hydroxypropanal; 1-Acylglycerol; Acyl phosphate; Propane-1,3-diol; 1,2-Diacyl-3-beta-D-galactosyl-sn-glycerol; 3-D-Glucosyl-1,2-diacylglycerol; 2-Acyl-3-O-(beta-D-galactosyl)-sn-glycerol; 1,2-Diacyl-3-[3-(alpha-D-N-acetylneuraminyl)-beta-D-galactosyl]-sn-glycerol; 3-beta-D-Galactosyl-sn-glycerol; Digalactosyl-diacylglycerol; Acyl1-monogalactosyl-diacylglycerol; Diglucosyldiacylglycerol; Glycerophosphoglycoglycerolipid; Lipoteichoic acid; 1,2-Diacyl-3-alpha-D-glucosyl-sn-glycerol; alpha-Kojibiosyldiacylglycerol; UDP-6-sulfoquinovose; Sulfoquinovosyldiacylglycerol; Glycerophosphoglycoglycerolipid; Lipoteichoic acid; 1,2-Diacyl-3-O-[beta-D-galactosyl-(1->6)-beta-D-galactosyl]-sn-glycerol

Modules complete in this genome
- Acylglycerol degradation (M00098)
- Triacylglycerol biosynthesis (M00089)

Related pathways
- Glycolysis / Gluconeogenesis; Fatty acid degradation; Glycerophospholipid metabolism
